# Coenzyme metabolism > iron-sulfur cluster assembly machinery > plastidial SUF system > assembly phase

Organism: Cardamine hirsuta
Source: MapMan bin assignment (PLAZA 5.0)

Coenzyme metabolism > iron-sulfur cluster assembly machinery > plastidial SUF system > assembly phase > SUF-BCD scaffold complex (4):
CARHR252770, CARHR085250, CARHR031950, CARHR107510

Coenzyme metabolism > iron-sulfur cluster assembly machinery > plastidial SUF system > assembly phase > SUF-SE sulfur transfer complex (4):
- CARHR008380
- CARHR060440
- CARHR234090
- CARHR258410

Identifier: 7.11.1.1
Parent bin: Coenzyme metabolism > iron-sulfur cluster assembly machinery > plastidial SUF system
Child terms with annotated genes: Coenzyme metabolism > iron-sulfur cluster assembly machinery > plastidial SUF system > assembly phase > SUF-BCD scaffold complex (4); Coenzyme metabolism > iron-sulfur cluster assembly machinery > plastidial SUF system > assembly phase > SUF-SE sulfur transfer complex (4)
